Organism: Plenodomus tracheiphilus IPT5. Proteins placed by automatic annotation (unreviewed entries).

Sub-pathway: all-trans-phytoene from geranylgeranyl diphosphate
Step 1 of 1: 15-cis-phytoene synthase (EC 2.5.1.32); lycopene beta-cyclase (EC 5.5.1.19). Genes: T440DRAFT_549914 (A0A6A7BMC8)
  2 (2E,6E,10E)-geranylgeranyl diphosphate = 15-cis-phytoene + 2 diphosphate [RHEA:34475]
  gamma-carotene = all-trans-beta-carotene [RHEA:32239]
  all-trans-lycopene = gamma-carotene [RHEA:32219]

Pathway: phytoene biosynthesis (carotenoid biosynthesis) in Plenodomus tracheiphilus IPT5.
